Path2Models BMID000000140980: Arachidonic acid metabolism
Organism: Erwinia carotovora subsp. atroseptica (strain SCRI 1043 / ATCC BAA-672)
4 reactions and 5 genes.
The model assigns no subsystems; reactions are grouped by the KEGG pathway of their KEGG reaction, so a group may be only a fragment of its pathway. Arrows are two-way because the pipeline did not curate directions.

1. Glutathione: 15-HPETE oxidoreductase, EC 1.11.1.9
   15(S)-HPETE(1-) + 2 glutathione ⇌ glutathione disulfide(2-) + H2O + 15(S)-HETE(1-)  (intracellular)
   Genes: ECA1833

2. Glutathione: 5-HPETE oxidoreductase, EC 1.11.1.9
   2 glutathione + 5(S)-HPTE ⇌ glutathione disulfide(2-) + H2O + 5-hydroxy-6E,8Z,11Z,14Z-icosatetraenoate  (intracellular)
   Genes: ECA1833

3. Phosphatidylcholine 2-acylhydrolase, EC 3.1.1.4
   arachidonate + 1-acylglycerophosphocholine ⇌ a 1,2-diacyl-sn-glycero-3-phosphocholine + H2O  (intracellular)
   Genes: ECA4173

4. (5-Glutamyl)-peptide:amino-acid 5-glutamyltransferase, EC 2.3.2.2
   H(+) + an L-amino acid + leukotriene C4 ⇌ 5-L-glutamyl amino acid + leukotriene D4  (intracellular)
   Genes: ECA3497 or ECA4379 or MetaCyc_GJNB_4473_MONOMER